Acarbose and validamycin biosynthesis - Pseudomonas denitrificans (nom. rej.)
KEGG pathway pden00525
Organism: Pseudomonas denitrificans (nom. rej.) (Prokaryotes > Bacteria > other Gammaproteobacteria > Halopseudomonas)
Projected from a reference pathway through KEGG orthologs, so not all of it need apply to this organism.
Class: Metabolism > Biosynthesis of other secondary metabolites

Reactions:
  D-Glucose 1-phosphate => dTDP-glucose. dTTP + D-Glucose 1-phosphate <=> Diphosphate + dTDP-glucose (R02328, EC 2.7.7.24). Catalysed by glucose-1-phosphate thymidylyltransferase: rfbA (F1C79_22370), rfbA (F1C79_22920).
  dTDP-glucose => dTDP-4-oxo-6-deoxy-D-glucose. dTDP-glucose <=> dTDP-4-oxo-6-deoxy-D-glucose + H2O (R06513, EC 4.2.1.46). Catalysed by dTDP-glucose 4,6-dehydratase: rfbB (F1C79_19910), rfbB (F1C79_22360).

Compounds on the reference map, across all species:
D-Glucose 1-phosphate; dTDP-glucose; dTDP-4-amino-4,6-dideoxy-D-glucose; Acarbose; dTDP-4-oxo-6-deoxy-D-glucose; Validamycin A; 2-epi-5-epi-Valiolone; 2-epi-5-epi-Valiolone 7-phosphate; 5-epi-Valiolone 7-phosphate; 5-epi-Valiolone; 2-Keto-5-epi-valiolone; Valienone; Valienone 7-phosphate; Salbostatin; Cetoniacytone A; Validoxylamine A; alpha-D-Sedoheptulopyranose 7-phosphate; Acarbose 7IV-phosphate; 5-epi-Valiolol 7-phosphate; 1-epi-Valienol 7-phosphate; 1,7-Diphospho-1-epi-valienol; NDP-1-epi-valienol 7-phosphate; dTDP-acarviose-7-phosphate; 1-epi-Valienol 1-phosphate; NDP-1-epi-valienol; Salbostatin 6'-phosphate; Validamine 7-phosphate; Validone 7-phosphate; Validoxylamine A 7'-phosphate; 2-Amino-5-epi-valiolone; 2-Aminovalienone; Cetoniacytone B; Validamycin B; Valienol 1-phosphate; GDP-valienol; Valienol 7-phosphate

Related pathways:
  Pentose phosphate pathway; Amino sugar and nucleotide sugar metabolism
